Purine nucleoside salvage in Alloacidobacterium dinghuense

Class: Purine metabolism. Proteins placed by automatic annotation (unreviewed entries).

Other members. Genes: H7849_04810 (A0A7G8BL67)
